Organism: Paenarthrobacter nitroguajacolicus. Proteins placed by automatic annotation (unreviewed entries).

Sub-pathway: 5-phospho-alpha-D-ribose 1-diphosphate from D-ribose 5-phosphate (route I)
Step 1 of 1: ribose-phosphate diphosphokinase (EC 2.7.6.1). Genes: prs (FQP90_00115, A0A558HBT4)
  D-ribose 5-phosphate + ATP = 5-phospho-alpha-D-ribose 1-diphosphate + AMP + H(+) [RHEA:15609]

Pathway: 5-phospho-alpha-D-ribose 1-diphosphate biosynthesis (metabolic intermediate biosynthesis) in Paenarthrobacter nitroguajacolicus.
